CRISPR-Cas system in Odoribacter splanchnicus DSM 20712

Genome GCF_000190535.1 (Bacteroidota); 8 of 46 orthologous groups present.

- Cas3, CRISPR-Cas type I system-associated endonuclease/helicase Cas3 (COG1203): ODOSP_RS06435 (WP_041556492.1, 907 aa)
- Cas2, CRISPR/Cas system-associated endoribonuclease Cas2 (COG1343): ODOSP_RS06420 (WP_013611552.1, 86 aa)
- Cas4, CRISPR/Cas system-associated exonuclease Cas4, RecB family (COG1468): ODOSP_RS06430 (WP_041557232.1, 169 aa)
- Cas1, CRISPR-Cas system-associated integrase Cas1 (COG1518): ODOSP_RS06425 (WP_013611553.1, 334 aa)
- Cas6, CRISPR/Cas system endoribonuclease Cas6, RAMP superfamily (COG1583): ODOSP_RS06455 (WP_013611559.1, 256 aa)
- Csa3, CRISPR-associated protein Csa3, CARF domain (COG3415): ODOSP_RS19430 (WP_095074665.1, 100 aa)
- Cas7, CRISPR-Cas system type I effector complex subunit Cas7,  RAMP superfamily (COG3649): ODOSP_RS06445 (WP_013611557.1, 312 aa)
- Cas8b1, CRISPR-Cas system type I-B effector complex large subunit Cas8b1 (COG5938): ODOSP_RS06450 (WP_197699709.1, 606 aa)
Not found in this genome: Csm5 (COG1332), Cmr4 (COG1336), Csm3 (COG1337), Cas10 (COG1353), Cmr1 (COG1367), Csm2 (COG1421), Csx1 (COG1517), Csm4 (COG1567), Cmr6 (COG1604), Cas5 (COG1688), Cmr3 (COG1769), Cas7 (COG1857), Cas3 (COG2254), Cmr5 (COG3337), Cas9 (COG3513), Csm6 (COG4006), Cas4 (COG4343), Cas6a (COG5551), Cas10d (COG5930), Cas12a (COG5931), Cas3f (COG5932), Cas5f (COG5933), Cas6e (COG5934), Cas6f (COG5935), Cas7f (COG5936), Cas8a4 (COG5937), Cas8b2 (COG5939), Cas8b3 (COG5940), Cas8c (COG5941), Cas8e (COG5942), Cas8f (COG5943), Cas8g1 (COG5944), Csb1gr7 (COG5945), Csb5gr5 (COG5946), Csc1gr5 (COG5947), Csc2gr7 (COG5948), Cse2gr11 (COG5949), Csx10gr5 (COG5950)
